# Protein modification > phosphorylation > AGC protein kinase superfamily

Organism: Spirodela polyrhiza
Source: MapMan bin assignment (MapMan store resource 545)

Protein modification > phosphorylation > AGC protein kinase superfamily > protein kinase (MAST) (4):
spipo15g0032700 spipo24g0004100 spipo4g0066100 spipo4g0066200

Protein modification > phosphorylation > AGC protein kinase superfamily > protein kinase (PDK) (1):
spipo9g0042600

Protein modification > phosphorylation > AGC protein kinase superfamily > protein kinase (AGC-VI/PKA) (2):
spipo1g0046500, spipo29g0012200

Protein modification > phosphorylation > AGC protein kinase superfamily > protein kinase (AGC-VII/NDR) (4):
spipo1g0005300 spipo21g0022600 spipo32g0003900 spipo0g0043600

Protein modification > phosphorylation > AGC protein kinase superfamily > protein kinase (AGC-VIII) (13):
spipo0g0007600 spipo12g0018800 spipo12g0034700 spipo13g0001500 spipo17g0007800 spipo1g0113900 spipo21g0004400 spipo23g0029400 spipo32g0011800 spipo4g0068300 spipo5g0013700 spipo5g0021300 spipo8g0019600

Identifier: 18.4.6
Parent bin: Protein modification > phosphorylation
Child terms with annotated genes: Protein modification > phosphorylation > AGC protein kinase superfamily > protein kinase (MAST) (4); Protein modification > phosphorylation > AGC protein kinase superfamily > protein kinase (PDK) (1); Protein modification > phosphorylation > AGC protein kinase superfamily > protein kinase (AGC-VI/PKA) (2); Protein modification > phosphorylation > AGC protein kinase superfamily > protein kinase (AGC-VII/NDR) (4); Protein modification > phosphorylation > AGC protein kinase superfamily > protein kinase (AGC-VIII) (13)
